Glycolysis in Craterilacuibacter sinensis

Class: Carbohydrate degradation. Proteins placed by automatic annotation (unreviewed entries).

Sub-pathway: D-glyceraldehyde 3-phosphate and glycerone phosphate from D-glucose
Step 2 of 4: glucose-6-phosphate isomerase (EC 5.3.1.9). Genes: pgi (GQF02_05460, A0A845BJQ8), pgi (GQF02_11180, A0A845BMQ0)
  alpha-D-glucose 6-phosphate = beta-D-fructose 6-phosphate [RHEA:11816]
Step 4 of 4: fructose-bisphosphate aldolase (EC 4.1.2.13). Genes: GQF02_03050 (A0A845BNC0)
  beta-D-fructose 1,6-bisphosphate = D-glyceraldehyde 3-phosphate + dihydroxyacetone phosphate [RHEA:14729]

Sub-pathway: D-glyceraldehyde 3-phosphate from glycerone phosphate
Step 1 of 1: triose-phosphate isomerase (EC 5.3.1.1). Genes: tpiA (GQF02_00350, A0A845BJ88)
  D-glyceraldehyde 3-phosphate = dihydroxyacetone phosphate [RHEA:18585]

Sub-pathway: pyruvate from D-glyceraldehyde 3-phosphate
Step 2 of 5: phosphoglycerate kinase (EC 2.7.2.3). Genes: pgk (GQF02_03060, A0A845BTT3)
  (2R)-3-phosphoglycerate + ATP = (2R)-3-phospho-glyceroyl phosphate + ADP [RHEA:14801]
Step 3 of 5: phosphoglycerate mutase (2,3-diphosphoglycerate-dependent) (EC 5.4.2.11); phosphoglycerate mutase (2,3-diphosphoglycerate-independent) (EC 5.4.2.12). Genes: gpmI (GQF02_02165, A0A845BI07)
  (2R)-2-phosphoglycerate = (2R)-3-phosphoglycerate [RHEA:15901]
Step 4 of 5: phosphopyruvate hydratase (EC 4.2.1.11). Genes: eno (GQF02_00820, A0A845BJH8)
  (2R)-2-phosphoglycerate = phosphoenolpyruvate + H2O [RHEA:10164]
